Auxin transport

Organism: Nelumbo nucifera
Source: Plant Reactome R-NNU-8868860; GO: auxin transport (GO:0060918)

Inferred computationally, by protein orthology, from the curated rice pathway; names of forms and residue numbers follow that pathway's proteins.

Part of: Hormone signaling, transport, and metabolism
Child pathways:
- Polar auxin transport

Participating genes (sub-pathways included) (11): NNU_00004-RA, NNU_03910-RA, NNU_03979-RA, NNU_07810-RA, NNU_15631-RA, NNU_17358-RA, NNU_17392-RA, NNU_17804-RA, NNU_18075-RA, NNU_23562-RA, NNU_23563-RA